Phenylalanine metabolism - Dermacentor silvarum
KEGG pathway dsv00360
Organism: Dermacentor silvarum (Eukaryotes > Animals > other Arthropods > Chelicerates)
Derived from the reference map by orthology, which does not show that the pathway is active here.
Class: Metabolism > Amino acid metabolism

## Reactions
Phenylpyruvate <=> L-Phenylalanine. L-Phenylalanine + 2-Oxoglutarate <=> Phenylpyruvate + L-Glutamate (R00694, EC 2.6.1.1, 2.6.1.5). Catalysed by tyrosine aminotransferase: 119431381, 119465871; aspartate aminotransferase, cytoplasmic: Got1 (119459165); aspartate aminotransferase, mitochondrial: Got2 (119460868).
Phenylpyruvate => 2-Hydroxyphenylacetate. Phenylpyruvate + Oxygen <=> 2-Hydroxyphenylacetate + CO2 (R01372, EC 1.13.11.27). Catalysed by 4-hydroxyphenylpyruvate dioxygenase: 119452909.
Phenylacetaldehyde <=> Phenylacetic acid. Phenylacetaldehyde + NAD+ + H2O <=> Phenylacetic acid + NADH + H+ (R02536, EC 1.2.1.5). Catalysed by aldehyde dehydrogenase (NAD(P)+): Aldh-III (119433693).
Phenylacetaldehyde <=> Phenylacetic acid. Phenylacetaldehyde + NADP+ + H2O <=> Phenylacetic acid + NADPH + H+ (R02537, EC 1.2.1.5). Catalysed by aldehyde dehydrogenase (NAD(P)+): Aldh-III.
Phenylpyruvate <=> 2-Hydroxy-3-phenylpropenoate (R01378, EC 5.3.2.1). Catalysed by phenylpyruvate tautomerase: 119446454.
L-Phenylalanine => Phenethylamine. L-Phenylalanine <=> Phenethylamine + CO2 (R00699, EC 4.1.1.28). Catalysed by aromatic-L-amino-acid/L-tryptophan decarboxylase: 119436954.
Phenethylamine <=> Phenylacetaldehyde. Phenethylamine + Oxygen + H2O <=> Phenylacetaldehyde + Ammonia + Hydrogen peroxide (R02613, EC 1.4.3.4). Catalysed by monoamine oxidase: 119442062, 119442063, 119456512.
L-Phenylalanine => L-Tyrosine. Tetrahydrobiopterin + L-Phenylalanine + Oxygen <=> Dihydrobiopterin + L-Tyrosine + H2O (R01795, EC 1.14.16.1). Catalysed by phenylalanine-4-hydroxylase: 119464223.
